Organism: Arabidopsis thaliana
Source: MapMan bin assignment (Mercator4 X4, Ensembl Plants 39)

Genes assigned to this bin (1):
- CYP72C1 (cytochrome p450 72c1)

MapMan bin: Phytohormones > brassinosteroid > conjugation and degradation > CYP72C-type brassinosteroid hydroxylase
Identifier: 11.3.3.3
Parent bin: Phytohormones > brassinosteroid > conjugation and degradation
